Organism: Laribacter hongkongensis HLHK9. Proteins placed by automatic annotation (unreviewed entries).

Sub-pathway: phosphatidylethanolamine from CDP-diacylglycerol
Step 2 of 2: phosphatidylserine decarboxylase (EC 4.1.1.65). Genes: psd (LHK_00163, C1DA46)
  a 1,2-diacyl-sn-glycero-3-phospho-L-serine + H(+) = a 1,2-diacyl-sn-glycero-3-phosphoethanolamine + CO2 [RHEA:20828]

Pathway: phosphatidylethanolamine biosynthesis (phospholipid metabolism) in Laribacter hongkongensis HLHK9.
